Target: Shbg
Organism: Mus musculus (translated from human by orthology)
Evidence: text mining, prediction, high-throughput screens or automatic expansion of pathway diagrams; not curated as such by hand
Identifier: P97497
Protein name: Sex hormone-binding globulin

Text-mined or predicted regulation:
Esr1 (Estrogen receptor) induces transcription of Shbg [GEREDB, PAZAR, DoRothEA confidence D; PMID 18464022]
Id1 (DNA-binding protein inhibitor ID-1) induces transcription of Shbg [ExTRI; PMID 15112319]
Msc (Musculin) induces transcription of Shbg [ExTRI; PMID 9259328]
Nr3c1 (Glucocorticoid receptor) induces transcription of Shbg [GEREDB; PMID 8136309]
Nr5a1 (Steroidogenic factor 1) induces transcription of Shbg [ExTRI; PMID 21734262]
Scx (Basic helix-loop-helix transcription factor scleraxis) induces transcription of Shbg [ExTRI, GEREDB; PMID 15831523]
Tbp (TATA-box-binding protein) induces transcription of Shbg [ExTRI; PMID 9852068]
Transcription factors without a cited paper, each regulates transcription of Shbg: Cebpa, Ctcf, E2f1, Mitf [PAZAR, DoRothEA confidence D]